Organism: Abrus precatorius. Proteins placed by automatic annotation (unreviewed entries).

Sub-pathway: succinate from succinyl-CoA (ligase route)
Step 1 of 1: succinate--CoA ligase (ADP-forming) (EC 6.2.1.5). Genes: LOC113867487 (A0A8B8LQT7), LOC113872350 (A0A8B8MAR2)
  succinate + ATP + CoA = succinyl-CoA + ADP + phosphate [RHEA:17661]

Sub-pathway: fumarate from succinate (eukaryal route)
Step 1 of 1: succinate dehydrogenase (EC 1.3.5.1). Genes: LOC113857609 (A0A8B8KNS8), LOC113861522 (A0A8B8L1P6), LOC113868512 (A0A8B8LUK7)
  a quinone + succinate = fumarate + a quinol [RHEA:40523]

Pathway: tricarboxylic acid cycle (carbohydrate metabolism) in Abrus precatorius.
